One subsystem of Gemmobacter-aquarius (paromita98/RECONSTRUCTION-OF-GENOME-SCALE-METABOLIC-MODEL), a genome-scale metabolic model of Paragemmobacter aquarius: 4 reactions and 5 genes.

1. Acetyl-CoA:acetyl-CoA C-acetyltransferase, EC 2.3.1.9
   2 Acetyl-CoA ⇌ CoA + Acetoacetyl-CoA  (cytosol)
   Genes: NZ_CP028918_1_103069_101873 or NZ_CP028918_1_300559_301755 or NZ_CP028918_1_3120854_3119691 or NZ_CP028918_1_3271499_3272707

2. Isopentenyl-diphosphate delta3-delta2-isomerase, EC 5.3.3.2
   Isopentenyldiphosphate ⇌ DMAPP  (cytosol)
   Genes: NZ_CP028918_1_1126730_1127239

3. butanoyl-CoA:acetyl-CoA C-butanoyltransferase, EC 2.3.1.9, 2.3.1.16
   Acetyl-CoA + Butyryl-CoA ⇌ CoA + 3-Oxohexanoyl-CoA  (cytosol)

4. Isopentenyl phosphate isomerase, EC 5.3.3.2
   Isopentenyl phosphate ⇌ DMAP  (cytosol)
   Genes: NZ_CP028918_1_1126730_1127239

Genes: NZ_CP028918_1_103069_101873, NZ_CP028918_1_300559_301755, NZ_CP028918_1_3120854_3119691, NZ_CP028918_1_3271499_3272707, NZ_CP028918_1_1126730_1127239

Subsystem: isoprene biosynthesis II (engineered)